L-phenylalanine biosynthesis in Alkalibacter saccharofermentans DSM 14828

Class: Amino-acid biosynthesis. Proteins placed by automatic annotation (unreviewed entries).

Sub-pathway: phenylpyruvate from prephenate
Step 1 of 1: prephenate dehydratase (EC 4.2.1.51). Genes: SAMN02746064_01464 (A0A1M4XBJ1)
  prephenate + H(+) = 3-phenylpyruvate + CO2 + H2O [RHEA:21648]
